Pyridoxal 5'-phosphate biosynthesis in Rickenella mellea

Class: Cofactor biosynthesis. Proteins placed by automatic annotation (unreviewed entries).

Member: pyridoxal 5'-phosphate synthase (glutamine hydrolyzing) (EC 4.3.3.6). Genes: BD410DRAFT_411354 (A0A4Y7QK55)
  aldehydo-D-ribose 5-phosphate + D-glyceraldehyde 3-phosphate + L-glutamine = pyridoxal 5'-phosphate + L-glutamate + phosphate + 3 H2O + H(+) [RHEA:31507]
